One subsystem of EMBL GEMs Mycoplasma mycoides subsp mycoides SC str PG1, a genome-scale metabolic model of Mycoplasma mycoides subsp mycoides SC str PG1: 62 reactions and 7 genes.
The model file names no subsystems; reactions are grouped by the subsystem or pathway that their identifiers have in BiGG, VMH, KEGG or MetaCyc, so a group may be only a fragment of its pathway.

- 2-Acyl-sn-glycero-3-phosphoethanolamine (n-C14:0) + ATP + Tetradecanoate (n-C14:0) → AMP + Phosphatidylethanolamine (ditetradecanoyl, n-C14:0) + Diphosphate in the cytosol. 2-acyl-glycerophospho-ethanolamine acyltransferase (n-C14:0), no gene assigned.
- 2-Acyl-sn-glycero-3-phosphoethanolamine (n-C14:1) + ATP + Tetradecenoate (n-C14:1) → AMP + Phosphatidylethanolamine (ditetradec-7-enoyl, n-C14:1) + Diphosphate in the cytosol. 2-acyl-glycerophospho-ethanolamine acyltransferase (n-C14:1), no gene assigned.
- 2-Acyl-sn-glycero-3-phosphoethanolamine (n-C16:0) + ATP + Hexadecanoate (n-C16:0) → AMP + Phosphatidylethanolamine (dihexadecanoyl, n-C16:0) + Diphosphate in the cytosol. 2-acyl-glycerophospho-ethanolamine acyltransferase (n-C16:0) (EC 2.3.1.40), no gene assigned.
- 2-Acyl-sn-glycero-3-phosphoethanolamine (n-C18:0) + ATP + Octadecanoate (n-C18:0) → AMP + Phosphatidylethanolamine (dioctadecanoyl, n-C18:0) + Diphosphate in the cytosol. 2-acyl-glycerophospho-ethanolamine acyltransferase (n-C18:0) (EC 2.3.1.40), no gene assigned.
- 2-Acyl-sn-glycero-3-phosphoethanolamine (n-C18:1) + ATP + Octadecenoate (n-C18:1) → AMP + Phosphatidylethanolamine (dioctadec-11-enoyl, n-C18:1) + Diphosphate in the cytosol. 2-acyl-glycerophospho-ethanolamine acyltransferase (n-C18:1), no gene assigned.
- Sn-Glycero-3-phosphoethanolamine + H2O → Ethanolamine + Glycerol 3-phosphate + H+ in the cytosol. Glycerophosphodiester phosphodiesterase (Glycerophosphoethanolamine) (EC 3.1.4.46), encoded by NP_975148.1.
- Dodecanoyl-ACP (n-C12:0ACP) + Glycerol 3-phosphate → 1-dodecanoyl-sn-glycerol 3-phosphate + Acyl carrier protein in the cytosol. Glycerol-3-phosphate acyltransferase (C12:0) (EC 2.3.1.15), encoded by NP_975466.1.
- 1-dodecanoyl-sn-glycerol 3-phosphate + Dodecanoyl-ACP (n-C12:0ACP) → Acyl carrier protein + 1,2-didodecanoyl-sn-glycerol 3-phosphate in the cytosol. 1-tetradecanoyl-sn-glycerol 3-phosphate O-acyltransferase (n-C12:0) (EC 2.3.1.51), encoded by NP_975558.1.
- CTP + H+ + 1,2-didodecanoyl-sn-glycerol 3-phosphate → CDP-1,2-didodecanoylglycerol + Diphosphate in the cytosol. CDP-diacylglycerol synthetase (n-C12:0) (EC 2.7.7.41), encoded by NP_975151.1 or NP_975351.1.
- CDP-1,2-didodecanoylglycerol + Glycerol 3-phosphate → CMP + H+ + Phosphatidylglycerophosphate (didodecanoyl, n-C12:0) in the cytosol. Phosphatidylglycerol synthase (n-C12:0) (EC 2.7.8.5), encoded by NP_975880.1.
- H2O + Phosphatidylglycerophosphate (didodecanoyl, n-C12:0) → Phosphatidylglycerol (didodecanoyl, n-C12:0) + Phosphate in the cytosol. Phosphatidylglycerol phosphate phosphatase (n-C14:0) (EC 3.1.3.27), no gene assigned.
- Glycerol 3-phosphate + Myristoyl-ACP (n-C14:0ACP) → 1-tetradecanoyl-sn-glycerol 3-phosphate + Acyl carrier protein in the cytosol. Glycerol-3-phosphate acyltransferase (C14:0) (EC 2.3.1.15), encoded by NP_975466.1.
- 1-tetradecanoyl-sn-glycerol 3-phosphate + Myristoyl-ACP (n-C14:0ACP) → Acyl carrier protein + 1,2-ditetradecanoyl-sn-glycerol 3-phosphate in the cytosol. 1-tetradecanoyl-sn-glycerol 3-phosphate O-acyltransferase (n-C14:0) (EC 2.3.1.51), encoded by NP_975558.1.
- CTP + H+ + 1,2-ditetradecanoyl-sn-glycerol 3-phosphate → CDP-1,2-ditetradecanoylglycerol + Diphosphate in the cytosol. CDP-diacylglycerol synthetase (n-C14:0) (EC 2.7.7.41), encoded by NP_975151.1 or NP_975351.1.
- CDP-1,2-ditetradecanoylglycerol + Glycerol 3-phosphate → CMP + H+ + Phosphatidylglycerophosphate (ditetradecanoyl, n-C14:0) in the cytosol. Phosphatidylglycerol synthase (n-C14:0), encoded by NP_975880.1.
- H2O + Phosphatidylglycerophosphate (ditetradecanoyl, n-C14:0) → Phosphatidylglycerol (ditetradecanoyl, n-C14:0) + Phosphate in the cytosol. Phosphatidylglycerol phosphate phosphatase (n-C14:0), no gene assigned.
- Glycerol 3-phosphate + Palmitoyl-ACP (n-C16:0ACP) → 1-hexadecanoyl-sn-glycerol 3-phosphate + Acyl carrier protein in the cytosol. Glycerol-3-phosphate acyltransferase (C16:0) (EC 2.3.1.15), encoded by NP_975466.1.
- 1-hexadecanoyl-sn-glycerol 3-phosphate + Palmitoyl-ACP (n-C16:0ACP) → Acyl carrier protein + 1,2-dihexadecanoyl-sn-glycerol 3-phosphate in the cytosol. 1-hexadecanoyl-sn-glycerol 3-phosphate O-acyltransferase (n-C16:0) (EC 2.3.1.51), encoded by NP_975558.1.
- CTP + H+ + 1,2-dihexadecanoyl-sn-glycerol 3-phosphate → CDP-1,2-dihexadecanoylglycerol + Diphosphate in the cytosol. CDP-diacylglycerol synthetase (n-C16:0) (EC 2.7.7.41), encoded by NP_975151.1 or NP_975351.1.
- CDP-1,2-dihexadecanoylglycerol + L-Serine → CMP + H+ + Phosphatidylserine (dihexadecanoyl, n-C16:0) in the cytosol. Phosphatidylserine syntase (n-C16:0) (EC 2.7.8.8), no gene assigned.
- H+ + Phosphatidylserine (dihexadecanoyl, n-C16:0) → CO2 + Phosphatidylethanolamine (dihexadecanoyl, n-C16:0) in the cytosol. Phosphatidylserine decarboxylase (n-C16:0) (EC 4.1.1.65), no gene assigned.
- Glycerol 3-phosphate + Cis-hexadec-9-enoyl-[acyl-carrier protein] (n-C16:1) → 1-hexadec-9-enoyl-sn-glycerol 3-phosphate + Acyl carrier protein in the cytosol. Glycerol-3-phosphate acyltransferase (C16:1) (EC 2.3.1.15), encoded by NP_975466.1.
- 1-hexadec-9-enoyl-sn-glycerol 3-phosphate + Cis-hexadec-9-enoyl-[acyl-carrier protein] (n-C16:1) → Acyl carrier protein + 1,2-dihexadec-9-enoyl-sn-glycerol 3-phosphate in the cytosol. 1-hexadec-7-enoyl-sn-glycerol 3-phosphate O-acyltransferase (n-C16:1) (EC 2.3.1.51), encoded by NP_975558.1.
- CTP + H+ + 1,2-dihexadec-9-enoyl-sn-glycerol 3-phosphate → CDP-1,2-dihexadec-9-enoylglycerol + Diphosphate in the cytosol. CDP-diacylglycerol synthetase (n-C16:1) (EC 2.7.7.41), encoded by NP_975151.1 or NP_975351.1.
- CDP-1,2-dihexadec-9-enoylglycerol + H2O → CMP + 2 H+ + 1,2-dihexadec-9-enoyl-sn-glycerol 3-phosphate in the cytosol. CDP-Diacylglycerol pyrophostatase (n-C16:1) (EC 3.6.1.26), no gene assigned.
- CDP-1,2-dihexadec-9-enoylglycerol + Glycerol 3-phosphate → CMP + H+ + Phosphatidylglycerophosphate (dihexadec-9-enoyl, n-C16:1) in the cytosol. Phosphatidylglycerol synthase (n-C16:1) (EC 2.7.8.5), encoded by NP_975880.1.
- Glycerol 3-phosphate + Octadecanoyl-ACP (n-C18:0ACP) → 1-octadecanoyl-sn-glycerol 3-phosphate + Acyl carrier protein in the cytosol. Glycerol-3-phosphate acyltransferase (C18:0) (EC 2.3.1.15), encoded by NP_975466.1.
- 1-octadecanoyl-sn-glycerol 3-phosphate + Octadecanoyl-ACP (n-C18:0ACP) → Acyl carrier protein + 1,2-dioctadecanoyl-sn-glycerol 3-phosphate in the cytosol. 1-octadecanoyl-sn-glycerol 3-phosphate O-acyltransferase (n-C18:0) (EC 2.3.1.51), encoded by NP_975558.1.
- CTP + H+ + 1,2-dioctadecanoyl-sn-glycerol 3-phosphate → CDP-1,2-dioctadecanoylglycerol + Diphosphate in the cytosol. CDP-diacylglycerol synthetase (n-C18:0) (EC 2.7.7.41), encoded by NP_975151.1 or NP_975351.1.
- CDP-1,2-dioctadecanoylglycerol + Glycerol 3-phosphate → CMP + H+ + Phosphatidylglycerophosphate (dioctadecanoyl, n-C18:0) in the cytosol. Phosphatidylglycerol synthase (n-C18:0) (EC 2.7.8.5), encoded by NP_975880.1.
- H2O + Phosphatidylglycerophosphate (dioctadecanoyl, n-C18:0) → Phosphatidylglycerol (dioctadecanoyl, n-C18:0) + Phosphate in the cytosol. Phosphatidylglycerol phosphate phosphatase (n-C18:0) (EC 3.1.3.27), no gene assigned.
- Glycerol 3-phosphate + Cis-octadec-11-enoyl-[acyl-carrier protein] (n-C18:1) → 1-octadec-11-enoyl-sn-glycerol 3-phosphate + Acyl carrier protein in the cytosol. Glycerol-3-phosphate acyltransferase (C18:1) (EC 2.3.1.15), encoded by NP_975466.1.
- 1-octadec-11-enoyl-sn-glycerol 3-phosphate + Cis-octadec-11-enoyl-[acyl-carrier protein] (n-C18:1) → Acyl carrier protein + 1,2-dioctadec-11-enoyl-sn-glycerol 3-phosphate in the cytosol. 1-octadec-7-enoyl-sn-glycerol 3-phosphate O-acyltransferase (n-C18:1) (EC 2.3.1.51), encoded by NP_975558.1.
- CTP + H+ + 1,2-dioctadec-11-enoyl-sn-glycerol 3-phosphate → CDP-1,2-dioctadec-11-enoylglycerol + Diphosphate in the cytosol. CDP-diacylglycerol synthetase (n-C18:1) (EC 2.7.7.41), encoded by NP_975151.1 or NP_975351.1.
- CDP-1,2-dioctadec-11-enoylglycerol + Glycerol 3-phosphate → CMP + H+ + Phosphatidylglycerophosphate (dioctadec-11-enoyl, n-C18:1) in the cytosol. Phosphatidylglycerol synthase (n-C18:1) (EC 2.7.8.5), encoded by NP_975880.1.
- H2O + Phosphatidylglycerophosphate (dioctadec-11-enoyl, n-C18:1) → Phosphatidylglycerol (dioctadec-11-enoyl, n-C18:1) + Phosphate in the cytosol. Phosphatidylglycerol phosphate phosphatase (n-C18:1) (EC 3.1.3.27), no gene assigned.
- Glycerol 3-phosphate + NAD+ ⇌ Dihydroxyacetone phosphate + H+ + NADH in the cytosol. Glycerol-3-phosphate dehydrogenase (NAD) (EC 1.1.1.94), encoded by NP_975258.1.
- 2-Acyl-sn-glycero-3-phosphoglycerol (n-C12:0) + H2O → Dodecanoate (n-C12:0) + Glycerophosphoglycerol + H+ in the cytosol. Lysophospholipase L2 (2-acylglycerophosphoglycerol, n-C12:0), no gene assigned.
- 2-Acyl-sn-glycero-3-phosphoethanolamine (n-C12:0) + ATP + Dodecanoate (n-C12:0) → AMP + Phosphatidylethanolamine (didodecanoyl, n-C12:0) + Diphosphate in the cytosol. 2-acyl-glycerophospho-ethanolamine acyltransferase (n-C12:0), no gene assigned.
- Glycerophosphoglycerol + H2O → Glycerol + Glycerol 3-phosphate + H+ in the cytosol. Glycerophosphodiester phosphodiesterase (Glycerophosphoglycerol) (EC 3.1.4.46), no gene assigned.
- H2O + Phosphatidylglycerophosphate (ditetradecanoyl, n-C14:0) → Phosphatidylglycerol (ditetradecanoyl, n-C14:0) + Phosphate in the periplasm. Phosphatidylglycerol phosphate phosphatase (periplasm, n-C14:0), no gene assigned.
- H2O + Phosphatidylglycerol (ditetradecanoyl, n-C14:0) → 1-Acyl-sn-glycero-3-phosphoglycerol (n-C14:0) + H+ + Tetradecanoate (n-C14:0) in the periplasm. Phospholipase A2 (phosphatidylglycerol, n-C14:0) (periplasm), no gene assigned.
- 1-Acyl-sn-glycero-3-phosphoglycerol (n-C14:0) + H2O → Glycerophosphoglycerol + H+ + Tetradecanoate (n-C14:0) in the periplasm. Lysophospholipase L1 (2-acylglycerophosphoglycerol, n-C14:0) (periplasm), no gene assigned.
- H2O + Phosphatidylglycerophosphate (dihexadec-9-enoyl, n-C16:1) → Phosphatidylglycerol (dihexadec-9-enoyl, n-C16:1) + Phosphate in the periplasm. Phosphatidylglycerol phosphate phosphatase (periplasm, n-C16:1) (EC 3.1.3.27), no gene assigned.
- 2 Phosphatidylglycerol (dihexadec-9-enoyl, n-C16:1) ⇌ Cardiolipin (tetrahexadec-9-enoyl, n-C16:1) + Glycerol in the periplasm. Cardiolipin synthase (periplasmic, n-C16:1), no gene assigned.
- Cardiolipin (tetrahexadec-9-enoyl, n-C16:1) + H2O → H+ + 1,2-dihexadec-9-enoyl-sn-glycerol 3-phosphate + Phosphatidylglycerol (dihexadec-9-enoyl, n-C16:1) in the periplasm. Cardiolipin hydrolase (periplasm, n-C16:1), no gene assigned.
- H2O + 1,2-dihexadec-9-enoyl-sn-glycerol 3-phosphate → 1-hexadec-9-enoyl-sn-glycerol 3-phosphate + H+ + Hexadecenoate (n-C16:1) in the periplasm. Phospholipase A2 (phosphatidate, n-C16:1) (periplasm), no gene assigned.
- 1-hexadec-9-enoyl-sn-glycerol 3-phosphate + H2O → Glycerol 3-phosphate + H+ + Hexadecenoate (n-C16:1) in the periplasm. Lysophospholipase L1 (2-acylglycerophosphotidate, n-C16:1) (periplasm), no gene assigned.
- H2O + Phosphatidylglycerophosphate (dioctadecanoyl, n-C18:0) → Phosphatidylglycerol (dioctadecanoyl, n-C18:0) + Phosphate in the periplasm. Phosphatidylglycerol phosphate phosphatase (periplasm, n-C18:0) (EC 3.1.3.27), no gene assigned.
- H2O + Phosphatidylglycerol (dioctadecanoyl, n-C18:0) → 1-Acyl-sn-glycero-3-phosphoglycerol (n-C18:0) + H+ + Octadecanoate (n-C18:0) in the periplasm. Phospholipase A2 (phosphatidylglycerol, n-C18:0) (periplasm), no gene assigned.
- 1-Acyl-sn-glycero-3-phosphoglycerol (n-C18:0) + H2O → Glycerophosphoglycerol + H+ + Octadecanoate (n-C18:0) in the periplasm. Lysophospholipase L1 (2-acylglycerophosphoglycerol, n-C18:0) (periplasm), no gene assigned.
- H2O + Phosphatidylglycerophosphate (dioctadec-11-enoyl, n-C18:1) → Phosphatidylglycerol (dioctadec-11-enoyl, n-C18:1) + Phosphate in the periplasm. Phosphatidylglycerol phosphate phosphatase (periplasm, n-C18:1) (EC 3.1.3.27), no gene assigned.
- H2O + Phosphatidylglycerol (dioctadec-11-enoyl, n-C18:1) → 1-Acyl-sn-glycero-3-phosphoglycerol (n-C18:1) + H+ + Octadecenoate (n-C18:1) in the periplasm. Phospholipase A2 (phosphatidylglycerol, n-C18:1) (periplasm), no gene assigned.
- 1-Acyl-sn-glycero-3-phosphoglycerol (n-C18:1) + H2O → Glycerophosphoglycerol + H+ + Octadecenoate (n-C18:1) in the periplasm. Lysophospholipase L1 (2-acylglycerophosphoglycerol, n-C18:1) (periplasm), no gene assigned.
- H2O + Phosphatidylethanolamine (didodecanoyl, n-C12:0) → 2-Acyl-sn-glycero-3-phosphoethanolamine (n-C12:0) + Dodecanoate (n-C12:0) + H+ in the periplasm. Phospholipase A1 (phosphatidylethanolamine, n-C12:0) (periplasm), no gene assigned.
- H2O + Phosphatidylethanolamine (ditetradecanoyl, n-C14:0) → 2-Acyl-sn-glycero-3-phosphoethanolamine (n-C14:0) + H+ + Tetradecanoate (n-C14:0) in the periplasm. Phospholipase A1 (phosphatidylethanolamine, n-C14:0) (periplasm), no gene assigned.
- H2O + Phosphatidylethanolamine (ditetradec-7-enoyl, n-C14:1) → 2-Acyl-sn-glycero-3-phosphoethanolamine (n-C14:1) + H+ + Tetradecenoate (n-C14:1) in the periplasm. Phospholipase A1 (phosphatidylethanolamine, n-C14:1) (periplasm), no gene assigned.
- H2O + Phosphatidylethanolamine (dioctadecanoyl, n-C18:0) → 2-Acyl-sn-glycero-3-phosphoethanolamine (n-C18:0) + H+ + Octadecanoate (n-C18:0) in the periplasm. Phospholipase A1 (phosphatidylethanolamine, n-C18:0) (periplasm) (EC 3.1.1.32), no gene assigned.
- H2O + Phosphatidylethanolamine (dioctadec-11-enoyl, n-C18:1) → 2-Acyl-sn-glycero-3-phosphoethanolamine (n-C18:1) + H+ + Octadecenoate (n-C18:1) in the periplasm. Phospholipase A1 (phosphatidylethanolamine, n-C18:1) (periplasm), no gene assigned.
- H2O + Phosphatidylglycerol (didodecanoyl, n-C12:0) → 2-Acyl-sn-glycero-3-phosphoglycerol (n-C12:0) + Dodecanoate (n-C12:0) + H+ in the periplasm. Phospholipase A1 (phosphatidylglycerol, n-C12:0) (periplasm), no gene assigned.
- H2O + Phosphatidylethanolamine (dihexadecanoyl, n-C16:0) → 1-Acyl-sn-glycero-3-phosphoethanolamine (n-C16:0) + H+ + Hexadecanoate (n-C16:0) in the periplasm. Phospholipase A2 (phosphatidylethanolamine, n-C16:0) (periplasm), no gene assigned.
- 1-Acyl-sn-glycero-3-phosphoethanolamine (n-C16:0) + H2O → Sn-Glycero-3-phosphoethanolamine + H+ + Hexadecanoate (n-C16:0) in the periplasm. Lysophospholipase L1 (2-acylglycerophosphoethanolamine, n-C16:0) (periplasm), no gene assigned.

Subsystem: Glycerophospholipid metabolism